# Fatty acid degradation - Halobacillus amylolyticus
KEGG pathway hamy00071
Organism: Halobacillus amylolyticus (Prokaryotes > Bacteria > Bacilli > Halobacillus)
Derived from the reference map by orthology, which does not show that the pathway is active here.
Class: Metabolism > Lipid metabolism

beta-Oxidation (module M00087, complete in this genome):
1. Palmitoyl-CoA => trans-Hexadec-2-enoyl-CoA. Palmitoyl-CoA + FAD <=> trans-Hexadec-2-enoyl-CoA + FADH2 (R01279, EC 1.3.8.7, 1.3.8.8). Catalysed by acyl-CoA dehydrogenase: MUO15_17340, MUO15_18005, MUO15_18025; long-chain-acyl-CoA dehydrogenase: MUO15_15045.
2. trans-Hexadec-2-enoyl-CoA <=> (S)-3-Hydroxyhexadecanoyl-CoA. (S)-3-Hydroxyhexadecanoyl-CoA <=> trans-Hexadec-2-enoyl-CoA + H2O (R04738, EC 4.2.1.17). Catalysed by enoyl-CoA hydratase: MUO15_00115.
3. (S)-3-Hydroxyhexadecanoyl-CoA <=> 3-Oxopalmitoyl-CoA. (S)-3-Hydroxyhexadecanoyl-CoA + NAD+ <=> 3-Oxopalmitoyl-CoA + NADH + H+ (R04737, EC 1.1.1.35). Catalysed by 3-hydroxyacyl-CoA dehydrogenase: MUO15_19885.
4. 3-Oxopalmitoyl-CoA <=> Tetradecanoyl-CoA + Acetyl-CoA. Tetradecanoyl-CoA + Acetyl-CoA <=> CoA + 3-Oxopalmitoyl-CoA (R03991, EC 2.3.1.16). Catalysed by acetyl-CoA acyltransferase: MUO15_15050, MUO15_19890.
5. Tetradecanoyl-CoA => trans-Tetradec-2-enoyl-CoA. Tetradecanoyl-CoA + FAD <=> trans-Tetradec-2-enoyl-CoA + FADH2 (R03990, EC 1.3.8.7, 1.3.8.8). Catalysed by acyl-CoA dehydrogenase: MUO15_17340, MUO15_18005, MUO15_18025; long-chain-acyl-CoA dehydrogenase: MUO15_15045.
6. trans-Tetradec-2-enoyl-CoA <=> (S)-3-Hydroxytetradecanoyl-CoA. (S)-3-Hydroxytetradecanoyl-CoA <=> trans-Tetradec-2-enoyl-CoA + H2O (R04740, EC 4.2.1.17). Catalysed by enoyl-CoA hydratase: MUO15_00115.
7. (S)-3-Hydroxytetradecanoyl-CoA <=> 3-Oxotetradecanoyl-CoA. (S)-3-Hydroxytetradecanoyl-CoA + NAD+ <=> 3-Oxotetradecanoyl-CoA + NADH (R04739, EC 1.1.1.35). Catalysed by 3-hydroxyacyl-CoA dehydrogenase: MUO15_19885.
8. 3-Oxotetradecanoyl-CoA <=> Lauroyl-CoA + Acetyl-CoA. Lauroyl-CoA + Acetyl-CoA <=> CoA + 3-Oxotetradecanoyl-CoA (R03858, EC 2.3.1.16). Catalysed by acetyl-CoA acyltransferase: MUO15_15050, MUO15_19890.
9. Lauroyl-CoA => 2-trans-Dodecenoyl-CoA. Lauroyl-CoA + FAD <=> 2-trans-Dodecenoyl-CoA + FADH2 (R03857, EC 1.3.8.7, 1.3.8.8). Catalysed by acyl-CoA dehydrogenase: MUO15_17340, MUO15_18005, MUO15_18025; long-chain-acyl-CoA dehydrogenase: MUO15_15045.
10. 2-trans-Dodecenoyl-CoA <=> (S)-3-Hydroxydodecanoyl-CoA. (S)-3-Hydroxydodecanoyl-CoA <=> 2-trans-Dodecenoyl-CoA + H2O (R04170, EC 4.2.1.17). Catalysed by enoyl-CoA hydratase: MUO15_00115.
11. (S)-3-Hydroxydodecanoyl-CoA <=> 3-Oxododecanoyl-CoA. (S)-3-Hydroxydodecanoyl-CoA + NAD+ <=> 3-Oxododecanoyl-CoA + NADH + H+ (R04741, EC 1.1.1.35). Catalysed by 3-hydroxyacyl-CoA dehydrogenase: MUO15_19885.
12. 3-Oxododecanoyl-CoA <=> Decanoyl-CoA + Acetyl-CoA. Decanoyl-CoA + Acetyl-CoA <=> CoA + 3-Oxododecanoyl-CoA (R04742, EC 2.3.1.16). Catalysed by acetyl-CoA acyltransferase: MUO15_15050, MUO15_19890.
13. Decanoyl-CoA => trans-Dec-2-enoyl-CoA. Decanoyl-CoA + FAD <=> trans-Dec-2-enoyl-CoA + FADH2 (R04754, EC 1.3.8.7, 1.3.8.8). Catalysed by acyl-CoA dehydrogenase: MUO15_17340, MUO15_18005, MUO15_18025; long-chain-acyl-CoA dehydrogenase: MUO15_15045.
14. trans-Dec-2-enoyl-CoA <=> (S)-Hydroxydecanoyl-CoA. (S)-Hydroxydecanoyl-CoA <=> trans-Dec-2-enoyl-CoA + H2O (R04744, EC 4.2.1.17). Catalysed by enoyl-CoA hydratase: MUO15_00115.
15. (S)-Hydroxydecanoyl-CoA <=> 3-Oxodecanoyl-CoA. (S)-Hydroxydecanoyl-CoA + NAD+ <=> 3-Oxodecanoyl-CoA + NADH + H+ (R04743, EC 1.1.1.35). Catalysed by 3-hydroxyacyl-CoA dehydrogenase: MUO15_19885.
16. 3-Oxodecanoyl-CoA <=> Octanoyl-CoA + Acetyl-CoA. Octanoyl-CoA + Acetyl-CoA <=> CoA + 3-Oxodecanoyl-CoA (R03778, EC 2.3.1.16). Catalysed by acetyl-CoA acyltransferase: MUO15_15050, MUO15_19890.
17. Octanoyl-CoA => trans-Oct-2-enoyl-CoA. Octanoyl-CoA + FAD <=> trans-Oct-2-enoyl-CoA + FADH2 (R03777, EC 1.3.8.7, 1.3.8.8). Catalysed by acyl-CoA dehydrogenase: MUO15_17340, MUO15_18005, MUO15_18025; long-chain-acyl-CoA dehydrogenase: MUO15_15045.
18. trans-Oct-2-enoyl-CoA <=> (S)-3-Hydroxyoctanoyl-CoA. (S)-3-Hydroxyoctanoyl-CoA <=> trans-Oct-2-enoyl-CoA + H2O (R04746, EC 4.2.1.17). Catalysed by enoyl-CoA hydratase: MUO15_00115.
19. (S)-3-Hydroxyoctanoyl-CoA <=> 3-Oxooctanoyl-CoA. (S)-3-Hydroxyoctanoyl-CoA + NAD+ <=> 3-Oxooctanoyl-CoA + NADH + H+ (R04745, EC 1.1.1.35). Catalysed by 3-hydroxyacyl-CoA dehydrogenase: MUO15_19885.
20. 3-Oxooctanoyl-CoA <=> Hexanoyl-CoA + Acetyl-CoA. Hexanoyl-CoA + Acetyl-CoA <=> CoA + 3-Oxooctanoyl-CoA (R04747, EC 2.3.1.16). Catalysed by acetyl-CoA acyltransferase: MUO15_15050, MUO15_19890.
21. Hexanoyl-CoA => trans-Hex-2-enoyl-CoA. Hexanoyl-CoA + FAD <=> trans-Hex-2-enoyl-CoA + FADH2 (R04751, EC 1.3.8.1, 1.3.8.7, 1.3.8.8). Catalysed by butyryl-CoA dehydrogenase: MUO15_16735; acyl-CoA dehydrogenase: MUO15_17340, MUO15_18005, MUO15_18025; long-chain-acyl-CoA dehydrogenase: MUO15_15045.
22. trans-Hex-2-enoyl-CoA <=> (S)-Hydroxyhexanoyl-CoA. Reaction R04749. No gene is listed for this step.
23. (S)-Hydroxyhexanoyl-CoA <=> 3-Oxohexanoyl-CoA. (S)-Hydroxyhexanoyl-CoA + NAD+ <=> 3-Oxohexanoyl-CoA + NADH + H+ (R04748, EC 1.1.1.35). Catalysed by 3-hydroxyacyl-CoA dehydrogenase: MUO15_19885.
24. 3-Oxohexanoyl-CoA <=> Butanoyl-CoA + Acetyl-CoA. Acetyl-CoA + Butanoyl-CoA <=> CoA + 3-Oxohexanoyl-CoA (R01177, EC 2.3.1.16, 2.3.1.9). Catalysed by acetyl-CoA C-acetyltransferase: MUO15_16720, MUO15_18035, MUO15_18190; acetyl-CoA acyltransferase: MUO15_15050, MUO15_19890.
25. Butanoyl-CoA => Crotonoyl-CoA. Butanoyl-CoA + FAD <=> FADH2 + Crotonoyl-CoA (R01175, EC 1.3.8.1, 1.3.8.7). Catalysed by butyryl-CoA dehydrogenase: MUO15_16735; acyl-CoA dehydrogenase: MUO15_17340, MUO15_18005, MUO15_18025.
26. Crotonoyl-CoA <=> (S)-3-Hydroxybutanoyl-CoA. (S)-3-Hydroxybutanoyl-CoA <=> Crotonoyl-CoA + H2O (R03026, EC 4.2.1.17). Catalysed by enoyl-CoA hydratase: MUO15_00115.
27. (S)-3-Hydroxybutanoyl-CoA <=> Acetoacetyl-CoA. (S)-3-Hydroxybutanoyl-CoA + NAD+ <=> Acetoacetyl-CoA + NADH + H+ (R01975, EC 1.1.1.35). Catalysed by 3-hydroxyacyl-CoA dehydrogenase: MUO15_19885.
28. Acetoacetyl-CoA <=> Acetyl-CoA. 2 Acetyl-CoA <=> CoA + Acetoacetyl-CoA (R00238, EC 2.3.1.16, 2.3.1.9). Catalysed by acetyl-CoA C-acetyltransferase: MUO15_16720, MUO15_18035, MUO15_18190; acetyl-CoA acyltransferase: MUO15_15050, MUO15_19890.

Further reactions:
  Hexadecanoic acid <=> Palmitoyl-CoA. ATP + Hexadecanoic acid + CoA <=> AMP + Palmitoyl-CoA + Diphosphate (R01280, EC 6.2.1.3). Catalysed by long-chain-fatty-acid---CoA ligase: MUO15_00105, MUO15_06775, MUO15_10950, MUO15_12825, MUO15_18160.
  Primary alcohol <=> Aldehyde. Primary alcohol + NAD+ <=> Aldehyde + NADH + H+ (R00623, EC 1.1.1.1). Catalysed by S-(hydroxymethyl)glutathione dehydrogenase / alcohol dehydrogenase: MUO15_08850, MUO15_19770.
  Aldehyde <=> Fatty acid. Aldehyde + NAD+ + H2O <=> Fatty acid + NADH + H+ (R00631, EC 1.2.1.3). Catalysed by aldehyde dehydrogenase (NAD+): MUO15_10560, MUO15_14785, MUO15_16615.

Compounds on the reference map, across all species:
CoA; Acetyl-CoA; Aldehyde; Butanoyl-CoA; Palmitoyl-CoA; Fatty acid; Primary alcohol; Acyl-carrier protein; Hexadecanoic acid; Acetoacetyl-CoA; Reduced rubredoxin; Oxidized rubredoxin; Glutarate; Hexadecanal; Glutaryl-CoA; Long-chain fatty acid; 1-Hexadecanol; Crotonoyl-CoA; (S)-3-Hydroxybutanoyl-CoA; Alkane; Lauroyl-CoA; Octanoyl-CoA; Tetradecanoyl-CoA; L-Palmitoylcarnitine; 2-trans-Dodecenoyl-CoA; omega-Hydroxy fatty acid; (R)-3-Hydroxybutanoyl-CoA; alpha-Hydroxy fatty acid; (S)-3-Hydroxyhexadecanoyl-CoA; 3-Oxopalmitoyl-CoA; (S)-3-Hydroxytetradecanoyl-CoA; 3-Oxotetradecanoyl-CoA; (S)-3-Hydroxydodecanoyl-CoA; 3-Oxododecanoyl-CoA; (S)-Hydroxydecanoyl-CoA; 3-Oxodecanoyl-CoA; (S)-3-Hydroxyoctanoyl-CoA; 3-Oxooctanoyl-CoA; (S)-Hydroxyhexanoyl-CoA; 3-Oxohexanoyl-CoA; Hexanoyl-CoA; trans-Hex-2-enoyl-CoA; trans-Hexadec-2-enoyl-CoA; trans-Tetradec-2-enoyl-CoA; Decanoyl-CoA; trans-Dec-2-enoyl-CoA; trans-Oct-2-enoyl-CoA; trans,cis-Lauro-2,6-dienoyl-CoA; cis,cis-3,6-Dodecadienoyl-CoA; Long-chain acyl-[acyl-carrier protein]

Modules complete in this genome:
  beta-Oxidation, acyl-CoA synthesis (M00086)
  beta-Oxidation (M00087)

Related pathways:
  Citrate cycle (TCA cycle); Fatty acid biosynthesis; Glycerolipid metabolism; Glyoxylate and dicarboxylate metabolism; Butanoate metabolism
